Riboflavin/FAD biosynthesis in Qiania dongpingensis NSJ-38

Genome GCF_014337195.1 (Clostridia); 1 of 12 orthologous groups present.

- RibF1, FAD synthase (COG0196; EC 2.7.7.2): H9Q78_RS12765 (WP_249302158.1, 311 aa)
  FMN + ATP + H(+) = FAD + diphosphate
Not found in this genome: ribA (COG0807), gch3 (COG2429), ArfB (COG1402), RibD1 (COG0117), RibD2 (COG1985), RibB (COG0108), RibE (COG0054), RibC (COG0307), RibCA (COG1731), RifK (COG1339), RibL (COG0615)
